16S rRNA modification in Caenibius tardaugens NBRC 16725

Genome GCF_003860345.1 (Alphaproteobacteria); 11 of 16 orthologous groups present.

- RsmA, 16S rRNA A1518 and A1519 N6-dimethyltransferase RsmA/KsgA/DIM1 (COG0030; EC 2.1.1.182): EGO55_RS16450 (WP_021688279.1, 274 aa)
  adenosine(1518)/adenosine(1519) in 16S rRNA + 4 S-adenosyl-L-methionine = N(6)-dimethyladenosine(1518)/N(6)-dimethyladenosine(1519) in 16S rRNA + 4 S-adenosyl-L-homocysteine + 4 H(+)
- RsmB, 16S rRNA C967 or C1407 C5-methylase, RsmB/RsmF family (COG0144; EC 2.1.1.176): EGO55_RS10865 (WP_021691622.1, 411 aa), EGO55_RS20455 (WP_021688932.1, 391 aa)
  cytidine(967) in 16S rRNA + S-adenosyl-L-methionine = 5-methylcytidine(967) in 16S rRNA + S-adenosyl-L-homocysteine + H(+)
- RsmD, 16S rRNA G966 N2-methylase RsmD (COG0742; EC 2.1.1.171): EGO55_RS01580 (WP_021689232.1, 180 aa)
  guanosine(966) in 16S rRNA + S-adenosyl-L-methionine = N(2)-methylguanosine(966) in 16S rRNA + S-adenosyl-L-homocysteine + H(+)
- RsmE, 16S rRNA U1498 N3-methylase RsmE (COG1385; EC 2.1.1.193): EGO55_RS15115 (WP_040714816.1, 256 aa)
  uridine(1498) in 16S rRNA + S-adenosyl-L-methionine = N(3)-methyluridine(1498) in 16S rRNA + S-adenosyl-L-homocysteine + H(+)
- RsmG, 16S rRNA G527 N7-methylase RsmG (COG0357; EC 2.1.1.170): EGO55_RS08525 (WP_021689847.1, 215 aa)
  guanosine(527) in 16S rRNA + S-adenosyl-L-methionine = N(7)-methylguanosine(527) in 16S rRNA + S-adenosyl-L-homocysteine
- RmsH, 16S rRNA C1402 N4-methylase RsmH (COG0275; EC 2.1.1.199): EGO55_RS13215 (WP_021690378.1, 314 aa)
  cytidine(1402) in 16S rRNA + S-adenosyl-L-methionine = N(4)-methylcytidine(1402) in 16S rRNA + S-adenosyl-L-homocysteine + H(+)
- RsmI, 16S rRNA C1402 (ribose-2'-O) methylase RsmI (COG0313; EC 2.1.1.198): EGO55_RS19270 (WP_021690492.1, 278 aa)
  cytidine(1402) in 16S rRNA + S-adenosyl-L-methionine = 2'-O-methylcytidine(1402) in 16S rRNA + S-adenosyl-L-homocysteine + H(+)
- RimM, 16S rRNA maturation factor RimM (COG0806): EGO55_RS01395 (WP_021689197.1, 163 aa)
- RsuA, 16S rRNA U516 or 23S rRNA U2605 pseudouridylate synthase RsuA (COG1187; EC 5.4.99.19): EGO55_RS01575 (WP_021689231.1, 281 aa), EGO55_RS06090 (WP_021690953.1, 183 aa)
  uridine(516) in 16S rRNA = pseudouridine(516) in 16S rRNA
- YbeY, 16S rRNA maturation RNase YbeY (COG0319): EGO55_RS00210 (WP_021688962.1, 164 aa)
- RlmE, 16S rRNA U1369 methylase RlmE/FtsJ (COG0293): EGO55_RS11995 (WP_021690141.1, 221 aa)
Not found in this genome: RsmC (COG2813), IMP4 (COG2136), Nop10 (COG2260), Tsr3 (COG2042), GAR1 (COG3277)
